L-tryptophan degradation via kynurenine pathway in Cupriavidus basilensis

Class: Amino-acid degradation. Proteins placed by automatic annotation (unreviewed entries).

Sub-pathway: L-kynurenine from L-tryptophan
Step 1 of 2: tryptophan 2,3-dioxygenase (EC 1.13.11.11). Genes: kynA (RR42_m3132, A0A0C4Y532)
  L-tryptophan + O2 = N-formyl-L-kynurenine [RHEA:24536]
Step 2 of 2: arylformamidase (EC 3.5.1.9). Genes: kynB (RR42_m3130, A0A0C4YCE1)
  N-formyl-L-kynurenine + H2O = L-kynurenine + formate + H(+) [RHEA:13009]
